A KEGG organism pathway
Organism: Usitatibacter palustris (Prokaryotes > Bacteria > Betaproteobacteria > Usitatibacter)
The steps and any description are KEGG's general ones. This genome's genes are matched to them by orthology.

[Genes]
* rpoD (DSM104440_00701): RNA polymerase sigma factor RpoD [K03086]
* rpoN (DSM104440_00071): RNA polymerase sigma-54 factor [K03092]

The pathway described above: Flagellar assembly - Usitatibacter palustris
KEGG pathway upl02040
Class: Cellular Processes > Cell motility
